A KEGG organism pathway
Organism: Atlantibacter subterraneus (Prokaryotes > Bacteria > Enterobacteria > Atlantibacter)
Genes are placed on KEGG's reference pathway by orthology. The organism may not use every step.

Reactions:
3-Oxo-OPC8-CoA => OPC6-CoA. OPC6-CoA + Acetyl-CoA <=> CoA + 3-Oxo-OPC8-CoA (R07891, EC 2.3.1.16). Catalysed by acetyl-CoA acyltransferase: fadI (NLZ15_15615), fadA (NLZ15_21050).
3-Oxo-OPC6-CoA => OPC4-CoA. OPC4-CoA + Acetyl-CoA <=> CoA + 3-Oxo-OPC6-CoA (R07895, EC 2.3.1.16). Catalysed by acetyl-CoA acyltransferase: fadI, fadA.
3-Oxo-OPC4-CoA => (+)-7-Isojasmonic acid CoA. (+)-7-Isojasmonic acid CoA + Acetyl-CoA <=> CoA + 3-Oxo-OPC4-CoA (R07899, EC 2.3.1.16). Catalysed by acetyl-CoA acyltransferase: fadI, fadA.
Phosphatidylcholine => (9Z,12Z,15Z)-Octadecatrienoic acid. Phosphatidylcholine + H2O <=> 1-Acyl-sn-glycero-3-phosphocholine + (9Z,12Z,15Z)-Octadecatrienoic acid (R07859, EC 3.1.1.4). Catalysed by phospholipase A1/A2: pldA (NLZ15_21160).
Phosphatidylcholine => (9Z,12Z,15Z)-Octadecatrienoic acid. Phosphatidylcholine + H2O <=> 2-Acyl-sn-glycero-3-phosphocholine + (9Z,12Z,15Z)-Octadecatrienoic acid (R07860, EC 3.1.1.32). Catalysed by phospholipase A1/A2: pldA.

Name of this pathway: alpha-Linolenic acid metabolism - Atlantibacter subterraneus
KEGG pathway asub00592
Class: Metabolism > Lipid metabolism
